Erythritol degradation in Brevundimonas aurantiaca

Class: Carbohydrate metabolism. Proteins placed by automatic annotation (unreviewed entries).

Member: L-erythrulose-1-phosphate isomerase (EC 5.3.1.33). Genes: tpiA (GGQ93_001169, A0A7W9F7W0)
  L-erythrulose 1-phosphate = D-erythrulose 4-phosphate [RHEA:49588]
